A KEGG organism pathway
Organism: Aquincola tertiaricarbonis (Prokaryotes > Bacteria > Betaproteobacteria > Aquincola)
The steps and any description are KEGG's general ones. This genome's genes are matched to them by orthology.

## Interactions and regulation (reference wiring, genes placed by orthology)
Key: -> activation, -| inhibition, => induced expression, =| repressed expression, --- binding, -+- dissociation, ..> indirect effect, -/- lost interaction, ... state change.
UDPMurNAc(oyl-L-Ala-D-gamma-Glu-L-Lys-D-Ala-D-Ala) -| MW290_10850 [ampR]
MW290_23475 [adeS] -> MW290_23485 [adeA]; MW290_23490 [adeB] (indirect effect)
bla/MW290_02815 [penP]/MW290_02820 [penP] -| beta-Lactam antibiotics
beta-Lactam antibiotics -| MW290_16795 [mrcA]; mrdA; MW290_28940 [ftsI]; the complex of MW290_02270 [acrB] group (MW290_02270 [acrB], MW290_03035 [acrB], MW290_10480 [acrB], MW290_23165 [acrB], MW290_26970 [acrB], MW290_23490 [adeB]) + MW290_02275 [acrA] group (MW290_02275 [acrA], MW290_03030 [acrA], MW290_10475 [acrA], MW290_23160 [acrA], MW290_26965 [acrA], MW290_23485 [adeA]) + MW290_18760 [tolC] group (MW290_18760 [tolC], MW290_01225 [oprM], MW290_03040 [oprM], MW290_05630 [oprM], MW290_22245 [oprM], MW290_23170 [oprM], MW290_23495 [oprM], MW290_26975 [oprM], MW290_29395 [oprM])
beta-Lactam antibiotics -> MW290_00235 [ampG]/MW290_15400 [ampG] (indirect effect)
MW290_00235 [ampG]/MW290_15400 [ampG] -> nagZ (indirect effect)
nagZ -| MW290_10850 [ampR] (indirect effect)
MW290_23480 [adeR] -> MW290_23485 [adeA]; MW290_23490 [adeB] (indirect effect)

## Genes
MW290_00235: MFS transporter [K08218]
MW290_15400: MFS transporter [K08218]
nagZ (MW290_27135): beta-N-acetylhexosaminidase [K01207; EC 3.2.1.52]
MW290_10850: LysR family transcriptional regulator [K17850]
MW290_02815: class A beta-lactamase-related serine hydrolase [K17836; EC 3.5.2.6]
MW290_02820: class A beta-lactamase-related serine hydrolase [K17836; EC 3.5.2.6]
bla (MW290_10855): class A beta-lactamase [K17836; EC 3.5.2.6]
MW290_02275: efflux RND transporter periplasmic adaptor subunit [K03585]
MW290_03030: efflux RND transporter periplasmic adaptor subunit [K03585]
MW290_10475: efflux RND transporter periplasmic adaptor subunit [K03585]
MW290_23160: efflux RND transporter periplasmic adaptor subunit [K03585]
MW290_26965: efflux RND transporter periplasmic adaptor subunit [K03585]
MW290_02270: efflux RND transporter permease subunit [K18138]
MW290_03035: efflux RND transporter permease subunit [K18138]
MW290_10480: efflux RND transporter permease subunit [K18138]
MW290_23165: efflux RND transporter permease subunit [K18138]
MW290_26970: efflux RND transporter permease subunit [K18138]
MW290_01225: efflux transporter outer membrane subunit [K18139]
MW290_03040: efflux transporter outer membrane subunit [K18139]
MW290_05630: efflux transporter outer membrane subunit [K18139]
MW290_22245: efflux transporter outer membrane subunit [K18139]
MW290_23170: efflux transporter outer membrane subunit [K18139]
MW290_23495: efflux transporter outer membrane subunit [K18139]
MW290_26975: efflux transporter outer membrane subunit [K18139]
MW290_29395: efflux transporter outer membrane subunit [K18139]
MW290_23475: ATP-binding protein [K18143; EC 2.7.13.3]
MW290_23480: response regulator [K18144]
MW290_23485: efflux RND transporter periplasmic adaptor subunit [K18145]
MW290_23490: multidrug efflux RND transporter permease subunit [K18146]
MW290_18760: TolC family outer membrane protein [K12340]
MW290_16795: penicillin-binding protein 1A [K05366; EC 2.4.99.28, 3.4.16.4]
mrdA (MW290_15325): penicillin-binding protein 2 [K05515; EC 3.4.16.4]
MW290_28940: penicillin-binding protein 2 [K03587; EC 3.4.16.4]

The pathway described above: beta-Lactam resistance - Aquincola tertiaricarbonis
KEGG pathway ater01501
Class: Human Diseases > Drug resistance: antimicrobial

## Modules complete in this genome
Multidrug resistance, efflux pump AdeABC (M00649)
